NELFB: predicted functional interactions
Reactome functional interaction network. Organism: Homo sapiens.

NELFB has a predicted functional interaction (classifier score) with HNRNPU (0.88), ILF2 (0.88), MBD3 (0.90), PA2G4 (0.94), TRIM28 (0.93), YBX1 (0.88), YWHAB (0.88), YWHAQ (0.89), ZBTB4 (0.88).